Organism: Populus trichocarpa
Source: MapMan bin assignment (PLAZA 5.0)

Genes assigned to this bin (7):
- LOC18109054 (probable transcription factor At3g04930)
- LOC7455203 (probable transcription factor At1g11510)
- LOC7478657 (GLABROUS1 enhancer-binding protein-like)
- LOC7478738 (GLABROUS1 enhancer-binding protein-like)
- LOC7485015 (GLABROUS1 enhancer-binding protein-like 1)
- LOC7493540 (probable transcription factor At5g28040)
- Potri.009G056400

MapMan bin: RNA biosynthesis > transcriptional regulation > transcription factor (GeBP)
Identifier: 15.5.28
Parent bin: RNA biosynthesis > transcriptional regulation
